Organism: Selaginella moellendorffii
Source: MapMan bin assignment (PLAZA 5.0)

Genes assigned to this bin (1):
- SMO276G0030

MapMan bin: Protein homeostasis > protein quality control > ER Quality Control (ERQC) machinery > calnexin/calreticulin chaperone system > UDP-glucose glycoprotein glucosyltransferase (UGGT)
Identifier: 19.1.1.1.2
Parent bin: Protein homeostasis > protein quality control > ER Quality Control (ERQC) machinery > calnexin/calreticulin chaperone system
